Phospholipid metabolism in Irena cyanogastra

Class: Lipid metabolism. Proteins placed by automatic annotation (unreviewed entries).

Member: phosphatidate phosphatase (EC 3.1.3.4); diacylglycerol diphosphate phosphatase (EC 3.6.1.75); 2-lysophosphatidate phosphatase (EC 3.1.3.106). Genes: Plpp1 (IRECYA_R10382, A0A7K9QII4)
  a 1,2-diacyl-sn-glycero-3-phosphate + H2O = a 1,2-diacyl-sn-glycerol + phosphate [RHEA:27429]
  sphing-4-enine 1-phosphate + H2O = sphing-4-enine + phosphate [RHEA:27518]
  an N-acylsphing-4-enine 1-phosphate + H2O = an N-acylsphing-4-enine + phosphate [RHEA:33743]
  (9Z)-octadecenoyl-sn-glycero-3-phosphate + H2O = (9Z-octadecenoyl)-glycerol + phosphate [RHEA:50884]
  a monoacyl-sn-glycero-3-phosphate + H2O = a monoacylglycerol + phosphate [RHEA:46736]
  N-(octanoyl)-sphing-4-enine-1-phosphate + H2O = N-octanoylsphing-4-enine + phosphate [RHEA:62040]
  N-(9Z-octadecenoyl)-ethanolamine phosphate + H2O = N-(9Z-octadecenoyl) ethanolamine + phosphate [RHEA:62160]
  1,2-di-(9Z-octadecenoyl)-sn-glycero-3-phosphate + H2O = 1,2-di-(9Z-octadecenoyl)-sn-glycerol + phosphate [RHEA:43244]
  1,2-dihexadecanoyl-sn-glycero-3-phosphate + H2O = 1,2-dihexadecanoyl-sn-glycerol + phosphate [RHEA:43236]
  1-(9Z-octadecenoyl)-sn-glycero-3-phosphate + H2O = 1-(9Z-octadecenoyl)-sn-glycerol + phosphate [RHEA:39835]
  a 1,2-diacyl-sn-glycerol 3-diphosphate + H2O = a 1,2-diacyl-sn-glycero-3-phosphate + phosphate + H(+) [RHEA:27449]
  1-hexadecanoyl-2-(9Z-octadecenoyl)-sn-glycero-3-phosphate + H2O = 1-hexadecanoyl-2-(9Z-octadecenoyl)-sn-glycerol + phosphate [RHEA:41255]
  a 1-acyl-sn-glycero-3-phosphate + H2O = a 1-acyl-sn-glycerol + phosphate [RHEA:33155]
Other members. Genes: Lpcat1 (IRECYA_R05443, A0A7K9QMD4), Plpp4 (IRECYA_R08066, A0A7K9QTB7), Plpp5 (IRECYA_R00821, A0A7K9QTS4)
